L-methionine biosynthesis via salvage pathway in Apophysomyces ossiformis

Class: Amino-acid biosynthesis. Proteins placed by automatic annotation (unreviewed entries).

Sub-pathway: S-methyl-5-thio-alpha-D-ribose 1-phosphate from S-methyl-5'-thioadenosine (phosphorylase route)
Step 1 of 1: S-methyl-5'-thioadenosine phosphorylase (EC 2.4.2.28). Genes: EC973_003211 (A0A8H7BI48)
  S-methyl-5'-thioadenosine + phosphate = 5-(methylsulfanyl)-alpha-D-ribose 1-phosphate + adenine [RHEA:11852]

Sub-pathway: L-methionine from S-methyl-5-thio-alpha-D-ribose 1-phosphate
Step 1 of 6: S-methyl-5-thioribose-1-phosphate isomerase (EC 5.3.1.23). Genes: MRI1 (EC973_009078, A0A8H7EPD9)
  5-(methylsulfanyl)-alpha-D-ribose 1-phosphate = 5-(methylsulfanyl)-D-ribulose 1-phosphate [RHEA:19989]
Step 2 of 6: methylthioribulose 1-phosphate dehydratase (EC 4.2.1.109). Genes: MDE1 (EC973_004950, A0A8H7BKS8)
  5-(methylsulfanyl)-D-ribulose 1-phosphate = 5-methylsulfanyl-2,3-dioxopentyl phosphate + H2O [RHEA:15549]
Step 3 of 6: acireductone synthase (EC 3.1.3.77). Genes: ENOPH1 (EC973_008815, A0A8H7C0G6)
  5-methylsulfanyl-2,3-dioxopentyl phosphate + H2O = 1,2-dihydroxy-5-(methylsulfanyl)pent-1-en-3-one + phosphate [RHEA:21700]
Step 5 of 6: acireductone dioxygenase (Ni(2+)-requiring) (EC 1.13.11.53); acireductone dioxygenase (Fe(2+)-requiring) (EC 1.13.11.54). Genes: ADI1 (EC973_001186, A0A8H7BI89)
  1,2-dihydroxy-5-(methylsulfanyl)pent-1-en-3-one + O2 = 3-(methylsulfanyl)propanoate + CO + formate + 2 H(+) [RHEA:14161]
  1,2-dihydroxy-5-(methylsulfanyl)pent-1-en-3-one + O2 = 4-methylsulfanyl-2-oxobutanoate + formate + 2 H(+) [RHEA:24504]
